# Sulfur metabolism - Leucobacter triazinivorans
KEGG pathway ltr00920
Organism: Leucobacter triazinivorans (Prokaryotes > Bacteria > Actinomycetota > Leucobacter)
Genes are placed on KEGG's reference pathway by orthology. The organism may not use every step.
Class: Metabolism > Energy metabolism

Cysteine biosynthesis, serine => cysteine (module M00021, complete in this genome):
Step 1: L-Serine => O-Acetyl-L-serine. L-Serine + Acetyl-CoA <=> O-Acetyl-L-serine + CoA (R00586, EC 2.3.1.30). Catalysed by serine O-acetyltransferase: cysE (EVS81_13075).
Step 2: O-Acetyl-L-serine + Hydrogen sulfide => L-Cysteine. O-Acetyl-L-serine + Hydrogen sulfide <=> L-Cysteine + Acetate (R00897, EC 2.5.1.47). Catalysed by cysteine synthase: cysK (EVS81_13080).

Further reactions:
- Sulfite <=> Hydrogen sulfide. Hydrogen sulfide + 3 NADP+ + 3 H2O <=> Sulfite + 3 NADPH + 3 H+ (R00858, EC 1.8.1.2). Catalysed by sulfite reductase (NADPH) flavoprotein alpha-component: EVS81_04940.
- O-Succinyl-L-homoserine + Hydrogen sulfide => Succinate + L-Homocysteine. O-Succinyl-L-homoserine + Hydrogen sulfide <=> L-Homocysteine + Succinate (R01288, EC 2.5.1.48). Catalysed by cystathionine gamma-synthase: EVS81_00930.
- Thiosulfate => Sulfite. Thiosulfate + Cyanide ion <=> Sulfite + Thiocyanate (R01931, EC 2.8.1.1). Catalysed by thiosulfate/3-mercaptopyruvate sulfurtransferase: EVS81_02490.
- L-Homoserine => O-Succinyl-L-homoserine. Succinyl-CoA + L-Homoserine <=> CoA + O-Succinyl-L-homoserine (R01777, EC 2.3.1.46). Catalysed by homoserine O-acetyltransferase/O-succinyltransferase: EVS81_03410.
- Alkanesulfonate => Sulfite. Alkanesulfonate + Reduced FMN + Oxygen <=> Aldehyde + FMN + Sulfite + H2O (R07210, EC 1.14.14.5). Catalysed by FMN reductase: EVS81_09740, EVS81_11325.
- Methanesulfonic acid => Sulfite. Methanesulfonic acid + Reduced FMN + Oxygen <=> FMN + Sulfite + H2O + Formaldehyde (R10206, EC 1.14.14.34, 1.14.14.5). Catalysed by FMN reductase: EVS81_09740, EVS81_11325.

Other genes on the map:
- EVS81_14155: aliphatic sulfonate ABC transporter substrate-binding protein [K15553]
- EVS81_14150: ABC transporter permease [K15554]
- EVS81_14160: ABC transporter ATP-binding protein [K15555; EC 7.6.2.14]

Modules complete in this genome:
- Cysteine biosynthesis, serine => cysteine (M00021)
